EMBL GEMs Alteribacillus bidgolensis P4B CCM 7963 CECT 7998 DSM 25260 IBRC M 10614 KCTC 13821: Nucleotides
Organism: Alteribacillus bidgolensis P4B CCM 7963 CECT 7998 DSM 25260 IBRC M 10614 KCTC 13821
3 reactions and 6 genes.
The model file names no subsystems; reactions are grouped by the subsystem or pathway that their identifiers have in BiGG, VMH, KEGG or MetaCyc, so a group may be only a fragment of its pathway.

1. Adenylate kinase (d form) (ADKd)
   DAMP + DATP ⇌ 2 DADP  (cytosol)
   Genes: WP_091587278.1

2. Nucleoside-diphosphate kinase (ATP dIDP) (NDPK10), EC 2.7.4.6
   ATP + DIDP → ADP + DITP  (cytosol)
   Genes: WP_091579651.1

3. Sulfate adenylyltransferase (SADT), EC 2.7.7.4
   ATP + H+ + Sulfate → Adenosine 5'-phosphosulfate + Diphosphate  (cytosol)
   Genes: WP_091584800.1 or WP_091586110.1 or (WP_091583509.1 and WP_091583512.1)